A KEGG organism pathway
Organism: Bacillus infantis (Prokaryotes > Bacteria > Bacilli > Bacillus)
Derived from the reference map by orthology, which does not show that the pathway is active here.

Genes
  N288_16845: endonuclease III [K10773; EC 3.2.2.-, 4.2.99.18]
  N288_24085: uracil-DNA glycosylase [K03648; EC 3.2.2.27]
  N288_05655: DNA glycosylase [K03575; EC 3.2.2.31]
  N288_06030: 3-methyladenine DNA glycosylase [K03652; EC 3.2.2.21]
  N288_19560: 5-hydroxymethyluracil DNA glycosylase [K10563; EC 3.2.2.23, 4.2.99.18]
  N288_03265: formamidopyrimidine-DNA glycosylase [K10563; EC 3.2.2.23, 4.2.99.18]
  N288_03915: DNA-3-methyladenine glycosylase [K01247; EC 3.2.2.21]
  N288_02105: DNA-3-methyladenine glycosylase [K01247; EC 3.2.2.21]
  N288_12070: DNA glycosylase [K03649; EC 3.2.2.28]
  N288_12065: exodeoxyribonuclease III [K01142; EC 3.1.11.2]
  N288_18295: endonuclease IV [K01151; EC 3.1.21.2]
  N288_19565: DNA polymerase I [K02335; EC 2.7.7.7]
  N288_18845: recombination protein RecJ [K07462; EC 3.1.-.-]
  N288_01755: DNA ligase LigA [K01972; EC 6.5.1.2]

Name of this pathway: Base excision repair - Bacillus infantis
KEGG pathway bif03410
Class: Genetic Information Processing > Replication and repair
